Integrated stress response (ISR) signaling pathway - Parolsenella catena
KEGG pathway pcat04156
Organism: Parolsenella catena (Prokaryotes > Bacteria > Actinomycetota > Parolsenella)
Genes are placed on KEGG's reference pathway by orthology. The organism may not use every step.
Class: Cellular Processes > Cell growth and death

## Genes
- htpG (Pcatena_05270): chaperone protein HtpG [K04079]
- Pcatena_t00140: tRNA-Met [K14230]
- Pcatena_t00170: tRNA-Met [K14230]
- Pcatena_t00300: tRNA-Met [K14230]
- dnaK (Pcatena_00910): molecular chaperone DnaK [K04043]
- groEL (Pcatena_14800): chaperonin GroEL [K04077; EC 5.6.1.7]
